MapMan bin: Protein translocation > endoplasmic reticulum > co-translational insertion system > SRP (signal recognition particle) complex > SRP19 component
Species: Galdieria sulphuraria
Database: MapMan bin assignment (Mercator4 X4, Ensembl Plants 39)
Identifier: 23.3.1.1.1
Parent bin: Protein translocation > endoplasmic reticulum > co-translational insertion system > SRP (signal recognition particle) complex

Genes assigned to this bin (1):
- Gasu_31290 (signal recognition particle subunit SRP19)
